Organism: Eutrema salsugineum
Source: PlantRegMap
Method: promoter scan with the factor's binding motif, no further support

Genes with the motif in their promoter (169):
Thhalv10000048m.g, Thhalv10000084m.g, Thhalv10000104m.g, Thhalv10000117m.g, Thhalv10000305m.g, Thhalv10000570m.g, Thhalv10000676m.g, Thhalv10001309m.g, Thhalv10001339m.g, Thhalv10001593m.g, Thhalv10001747m.g, Thhalv10001872m.g, Thhalv10002032m.g, Thhalv10002161m.g, Thhalv10002163m.g, Thhalv10002170m.g, Thhalv10002198m.g, Thhalv10002207m.g, Thhalv10002218m.g, Thhalv10002222m.g, Thhalv10002224m.g, Thhalv10002239m.g, Thhalv10002243m.g, Thhalv10002250m.g, Thhalv10002255m.g,
Thhalv10002260m.g, Thhalv10002263m.g, Thhalv10002265m.g, Thhalv10002268m.g, Thhalv10002276m.g, Thhalv10002277m.g, Thhalv10002278m.g, Thhalv10002291m.g, Thhalv10002305m.g, Thhalv10002314m.g, Thhalv10002325m.g, Thhalv10002771m.g, Thhalv10002775m.g, Thhalv10002803m.g, Thhalv10002807m.g, Thhalv10002863m.g, Thhalv10002877m.g, Thhalv10002894m.g, Thhalv10002905m.g, Thhalv10002993m.g, Thhalv10003048m.g, Thhalv10003099m.g, Thhalv10003110m.g, Thhalv10003524m.g, Thhalv10003529m.g,
Thhalv10004094m.g, Thhalv10004223m.g, Thhalv10004843m.g, Thhalv10004965m.g, Thhalv10005017m.g, Thhalv10005319m.g, Thhalv10005388m.g, Thhalv10005656m.g, Thhalv10005781m.g, Thhalv10006104m.g, Thhalv10006316m.g, Thhalv10006839m.g, Thhalv10006925m.g, Thhalv10006952m.g, Thhalv10007312m.g, Thhalv10007863m.g, Thhalv10008111m.g, Thhalv10008119m.g, Thhalv10008556m.g, Thhalv10008792m.g, Thhalv10009315m.g, Thhalv10009324m.g, Thhalv10009418m.g, Thhalv10009485m.g, Thhalv10009666m.g,
Thhalv10009881m.g, Thhalv10010002m.g, Thhalv10010238m.g, Thhalv10010357m.g, Thhalv10010412m.g, Thhalv10010467m.g, Thhalv10010541m.g, Thhalv10010950m.g, Thhalv10011041m.g, Thhalv10011194m.g, Thhalv10011314m.g, Thhalv10011441m.g, Thhalv10011490m.g, Thhalv10011560m.g, Thhalv10011822m.g, Thhalv10012295m.g, Thhalv10012378m.g, Thhalv10012542m.g, Thhalv10012581m.g, Thhalv10012600m.g, Thhalv10012820m.g, Thhalv10013328m.g, Thhalv10013350m.g, Thhalv10013454m.g, Thhalv10013471m.g,
Thhalv10013622m.g, Thhalv10013877m.g, Thhalv10014057m.g, Thhalv10014540m.g, Thhalv10014627m.g, Thhalv10014865m.g, Thhalv10014892m.g, Thhalv10015032m.g, Thhalv10015135m.g, Thhalv10015156m.g, Thhalv10015264m.g, Thhalv10015525m.g, Thhalv10015859m.g, Thhalv10016247m.g, Thhalv10016359m.g, Thhalv10017049m.g, Thhalv10017425m.g, Thhalv10017473m.g, Thhalv10017477m.g, Thhalv10017530m.g, Thhalv10017651m.g, Thhalv10017802m.g, Thhalv10018175m.g, Thhalv10018316m.g, Thhalv10018471m.g,
Thhalv10018728m.g, Thhalv10019196m.g, Thhalv10019447m.g, Thhalv10019517m.g, Thhalv10019802m.g, Thhalv10020013m.g, Thhalv10020343m.g, Thhalv10020459m.g, Thhalv10020765m.g, Thhalv10020802m.g, Thhalv10020939m.g, Thhalv10021159m.g, Thhalv10021599m.g, Thhalv10022048m.g, Thhalv10022075m.g, Thhalv10022260m.g, Thhalv10022844m.g, Thhalv10023140m.g, Thhalv10023148m.g, Thhalv10023563m.g, Thhalv10023870m.g, Thhalv10023884m.g, Thhalv10023920m.g, Thhalv10024132m.g, Thhalv10024533m.g,
Thhalv10024535m.g, Thhalv10024873m.g, Thhalv10024890m.g, Thhalv10025066m.g, Thhalv10025286m.g, Thhalv10025442m.g, Thhalv10025706m.g, Thhalv10026021m.g, Thhalv10026497m.g, Thhalv10026521m.g, Thhalv10027691m.g, Thhalv10027987m.g, Thhalv10028077m.g, Thhalv10028168m.g, Thhalv10028272m.g, Thhalv10028552m.g, Thhalv10028614m.g, Thhalv10028789m.g, Thhalv10029298m.g

Regulon: Thhalv10008083m.g targets
